# Mycolic acid biosynthesis - Klebsiella africana
KEGG pathway kar00074
Organism: Klebsiella africana (Prokaryotes > Bacteria > Enterobacteria > Klebsiella)
Derived from the reference map by orthology, which does not show that the pathway is active here.
Class: Metabolism > Lipid metabolism

[Reactions]
* Malonyl-CoA + Acyl-carrier protein => Malonyl-[acyl-carrier protein]. Malonyl-CoA + Acyl-carrier protein <=> CoA + Malonyl-[acyl-carrier protein] (R01626, EC 2.3.1.39). Catalysed by [acyl-carrier-protein] S-malonyltransferase: fabD (LGL98_15785).
* Apo-[acyl-carrier protein] => Acyl-carrier protein. CoA + Apo-[acyl-carrier protein] <=> Adenosine 3',5'-bisphosphate + Acyl-carrier protein (R01625, EC 2.7.8.7). Catalysed by holo-[acyl-carrier protein] synthase: acpS (LGL98_06215); enterobactin synthetase component D / holo-[acyl-carrier protein] synthase: entD (LGL98_18305).
